One subsystem of AGORA2 Lysinibacillus sphaericus 2362, a genome-scale metabolic model of Lysinibacillus sphaericus 2362, version 2.01: 161 reactions and 169 genes (part 1 of 3).
Reactions are grouped by the subsystem they have in other AGORA2 strains.

- meso-2,6-Diaminoheptanedioate [extracellular] + H+ [extracellular] <-> meso-2,6-Diaminoheptanedioate [cytoplasm] + H+ [cytoplasm]. meso-2,6-Diaminoheptanedioate transport via proton symport, reversible, no gene assigned.
- 3-Hydroxyphenylacetate [extracellular] + H+ [extracellular] <-> 3-Hydroxyphenylacetate [cytoplasm] + H+ [cytoplasm]. 3-Hydroxyphenylacetate transport in via proton symport reversible, no gene assigned.
- (3,4-dihydroxyphenyl)acetate [extracellular] + H+ [extracellular] <-> (3,4-dihydroxyphenyl)acetate [cytoplasm] + H+ [cytoplasm]. (3,4-dihydroxyphenyl)acetate transport in via proton symport reversible, no gene assigned.
- 4-Aminobutanoate [extracellular] + H+ [extracellular] <-> 4-Aminobutanoate [cytoplasm] + H+ [cytoplasm]. Transport of 4-Aminobutyrate  via Proton Symport, Reversible, encoded by Lysinibacillus_sphaericus_2362__.RAST.CDS.4374. MetaNetX MNXR94994.
- Acetaldehyde [extracellular] <-> Acetaldehyde [cytoplasm]. Acetaldehyde Reversible Transport, no gene assigned. MetaNetX MNXR95212.
- N-acetyl-D-glucosamine [extracellular] + Phosphoenolpyruvate [cytoplasm] -> N-acetyl-D-glucosamine 6-phosphate(2-) [cytoplasm] + Pyruvate [cytoplasm]. N-Acetyl-D-glucosamine transport via PEP:Pyr PTS (EC 2.7.1.69), encoded by Lysinibacillus_sphaericus_2362__.RAST.CDS.1068 and Lysinibacillus_sphaericus_2362__.RAST.CDS.1073 and unknown gene and Lysinibacillus_sphaericus_2362__.RAST.CDS.1068. MetaNetX MNXR81468.
- H+ [extracellular] + Pyruvate [extracellular] <-> H+ [cytoplasm] + Pyruvate [cytoplasm]. Transport of Pyruvate Reversible via Proton Symport, no gene assigned.
- Adenosine [extracellular] + H+ [extracellular] <-> Adenosine [cytoplasm] + H+ [cytoplasm]. Adenosine Transport Cnt3, encoded by Lysinibacillus_sphaericus_2362__.RAST.CDS.2944. MetaNetX MNXR491.
- Adenosylcobalamin [extracellular] + ATP [cytoplasm] + H2O [cytoplasm] -> Adenosylcobalamin [cytoplasm] + ADP [cytoplasm] + H+ [cytoplasm] + phosphate [cytoplasm]. Adenosylcobalamin transport via ABC system, encoded by (Lysinibacillus_sphaericus_2362__.RAST.CDS.3449 or Lysinibacillus_sphaericus_2362__.RAST.CDS.3473 or Lysinibacillus_sphaericus_2362__.RAST.CDS.4420) and (Lysinibacillus_sphaericus_2362__.RAST.CDS.2891 or Lysinibacillus_sphaericus_2362__.RAST.CDS.4418 or Lysinibacillus_sphaericus_2362__.RAST.CDS.1441 or Lysinibacillus_sphaericus_2362__.RAST.CDS.3472 or Lysinibacillus_sphaericus_2362__.RAST.CDS.3607) and (Lysinibacillus_sphaericus_2362__.RAST.CDS.4419 or Lysinibacillus_sphaericus_2362__.RAST.CDS.3474 or Lysinibacillus_sphaericus_2362__.RAST.CDS.3450). MetaNetX MNXR79875.
- L-alanyl-L-aspartate [extracellular] + ATP [cytoplasm] + H2O [cytoplasm] -> ADP [cytoplasm] + L-alanyl-L-aspartate [cytoplasm] + H+ [cytoplasm] + phosphate [cytoplasm]. L-alanyl-L-aspartate transport via ABC system, encoded by Lysinibacillus_sphaericus_2362__.RAST.CDS.943 or Lysinibacillus_sphaericus_2362__.RAST.CDS.2940 or Lysinibacillus_sphaericus_2362__.RAST.CDS.214 or Lysinibacillus_sphaericus_2362__.RAST.CDS.1006 or Lysinibacillus_sphaericus_2362__.RAST.CDS.218 or Lysinibacillus_sphaericus_2362__.RAST.CDS.847 or Lysinibacillus_sphaericus_2362__.RAST.CDS.2963 or Lysinibacillus_sphaericus_2362__.RAST.CDS.3298 or Lysinibacillus_sphaericus_2362__.RAST.CDS.1433 or Lysinibacillus_sphaericus_2362__.RAST.CDS.1431 or Lysinibacillus_sphaericus_2362__.RAST.CDS.1004 or Lysinibacillus_sphaericus_2362__.RAST.CDS.3488 or Lysinibacillus_sphaericus_2362__.RAST.CDS.220 or Lysinibacillus_sphaericus_2362__.RAST.CDS.216 or Lysinibacillus_sphaericus_2362__.RAST.CDS.942 or Lysinibacillus_sphaericus_2362__.RAST.CDS.213 or Lysinibacillus_sphaericus_2362__.RAST.CDS.3489 or Lysinibacillus_sphaericus_2362__.RAST.CDS.1432 or Lysinibacillus_sphaericus_2362__.RAST.CDS.3299 or Lysinibacillus_sphaericus_2362__.RAST.CDS.1005 or Lysinibacillus_sphaericus_2362__.RAST.CDS.219 or Lysinibacillus_sphaericus_2362__.RAST.CDS.846 or Lysinibacillus_sphaericus_2362__.RAST.CDS.2964 or Lysinibacillus_sphaericus_2362__.RAST.CDS.2939 or Lysinibacillus_sphaericus_2362__.RAST.CDS.4698 or Lysinibacillus_sphaericus_2362__.RAST.CDS.945 or Lysinibacillus_sphaericus_2362__.RAST.CDS.3297 or Lysinibacillus_sphaericus_2362__.RAST.CDS.2967 or Lysinibacillus_sphaericus_2362__.RAST.CDS.849 or Lysinibacillus_sphaericus_2362__.RAST.CDS.2936 or Lysinibacillus_sphaericus_2362__.RAST.CDS.3491 or Lysinibacillus_sphaericus_2362__.RAST.CDS.1429 or Lysinibacillus_sphaericus_2362__.RAST.CDS.1002 or Lysinibacillus_sphaericus_2362__.RAST.CDS.222 or Lysinibacillus_sphaericus_2362__.RAST.CDS.217. MetaNetX MNXR66728.
- L-alanyl-L-glutamine [extracellular] + ATP [cytoplasm] + H2O [cytoplasm] -> ADP [cytoplasm] + L-alanyl-L-glutamine [cytoplasm] + H+ [cytoplasm] + phosphate [cytoplasm]. L-alanyl-L-glutamine transport via ABC system, encoded by Lysinibacillus_sphaericus_2362__.RAST.CDS.1433 or Lysinibacillus_sphaericus_2362__.RAST.CDS.847 or Lysinibacillus_sphaericus_2362__.RAST.CDS.214 or Lysinibacillus_sphaericus_2362__.RAST.CDS.1006 or Lysinibacillus_sphaericus_2362__.RAST.CDS.218 or Lysinibacillus_sphaericus_2362__.RAST.CDS.3298 or Lysinibacillus_sphaericus_2362__.RAST.CDS.2963 or Lysinibacillus_sphaericus_2362__.RAST.CDS.943 or Lysinibacillus_sphaericus_2362__.RAST.CDS.2940 or Lysinibacillus_sphaericus_2362__.RAST.CDS.3488 or Lysinibacillus_sphaericus_2362__.RAST.CDS.1004 or Lysinibacillus_sphaericus_2362__.RAST.CDS.1431 or Lysinibacillus_sphaericus_2362__.RAST.CDS.216 or Lysinibacillus_sphaericus_2362__.RAST.CDS.220 or Lysinibacillus_sphaericus_2362__.RAST.CDS.2964 or Lysinibacillus_sphaericus_2362__.RAST.CDS.846 or Lysinibacillus_sphaericus_2362__.RAST.CDS.3299 or Lysinibacillus_sphaericus_2362__.RAST.CDS.219 or Lysinibacillus_sphaericus_2362__.RAST.CDS.1005 or Lysinibacillus_sphaericus_2362__.RAST.CDS.2939 or Lysinibacillus_sphaericus_2362__.RAST.CDS.213 or Lysinibacillus_sphaericus_2362__.RAST.CDS.942 or Lysinibacillus_sphaericus_2362__.RAST.CDS.1432 or Lysinibacillus_sphaericus_2362__.RAST.CDS.3489 or Lysinibacillus_sphaericus_2362__.RAST.CDS.3297 or Lysinibacillus_sphaericus_2362__.RAST.CDS.849 or Lysinibacillus_sphaericus_2362__.RAST.CDS.2967 or Lysinibacillus_sphaericus_2362__.RAST.CDS.4698 or Lysinibacillus_sphaericus_2362__.RAST.CDS.945 or Lysinibacillus_sphaericus_2362__.RAST.CDS.2936 or Lysinibacillus_sphaericus_2362__.RAST.CDS.3491 or Lysinibacillus_sphaericus_2362__.RAST.CDS.1429 or Lysinibacillus_sphaericus_2362__.RAST.CDS.217 or Lysinibacillus_sphaericus_2362__.RAST.CDS.222 or Lysinibacillus_sphaericus_2362__.RAST.CDS.1002. MetaNetX MNXR66733.
- L-alanyl-L-glutamate [extracellular] + ATP [cytoplasm] + H2O [cytoplasm] -> ADP [cytoplasm] + L-alanyl-L-glutamate [cytoplasm] + H+ [cytoplasm] + phosphate [cytoplasm]. L-alanyl-L-glutamate transport via ABC system, encoded by Lysinibacillus_sphaericus_2362__.RAST.CDS.1433 or Lysinibacillus_sphaericus_2362__.RAST.CDS.2940 or Lysinibacillus_sphaericus_2362__.RAST.CDS.943 or Lysinibacillus_sphaericus_2362__.RAST.CDS.3298 or Lysinibacillus_sphaericus_2362__.RAST.CDS.2963 or Lysinibacillus_sphaericus_2362__.RAST.CDS.847 or Lysinibacillus_sphaericus_2362__.RAST.CDS.214 or Lysinibacillus_sphaericus_2362__.RAST.CDS.1006 or Lysinibacillus_sphaericus_2362__.RAST.CDS.218 or Lysinibacillus_sphaericus_2362__.RAST.CDS.220 or Lysinibacillus_sphaericus_2362__.RAST.CDS.216 or Lysinibacillus_sphaericus_2362__.RAST.CDS.1004 or Lysinibacillus_sphaericus_2362__.RAST.CDS.1431 or Lysinibacillus_sphaericus_2362__.RAST.CDS.3488 or Lysinibacillus_sphaericus_2362__.RAST.CDS.3489 or Lysinibacillus_sphaericus_2362__.RAST.CDS.1432 or Lysinibacillus_sphaericus_2362__.RAST.CDS.213 or Lysinibacillus_sphaericus_2362__.RAST.CDS.942 or Lysinibacillus_sphaericus_2362__.RAST.CDS.2939 or Lysinibacillus_sphaericus_2362__.RAST.CDS.2964 or Lysinibacillus_sphaericus_2362__.RAST.CDS.3299 or Lysinibacillus_sphaericus_2362__.RAST.CDS.219 or Lysinibacillus_sphaericus_2362__.RAST.CDS.1005 or Lysinibacillus_sphaericus_2362__.RAST.CDS.846 or Lysinibacillus_sphaericus_2362__.RAST.CDS.849 or Lysinibacillus_sphaericus_2362__.RAST.CDS.2967 or Lysinibacillus_sphaericus_2362__.RAST.CDS.3297 or Lysinibacillus_sphaericus_2362__.RAST.CDS.4698 or Lysinibacillus_sphaericus_2362__.RAST.CDS.945 or Lysinibacillus_sphaericus_2362__.RAST.CDS.3491 or Lysinibacillus_sphaericus_2362__.RAST.CDS.2936 or Lysinibacillus_sphaericus_2362__.RAST.CDS.222 or Lysinibacillus_sphaericus_2362__.RAST.CDS.217 or Lysinibacillus_sphaericus_2362__.RAST.CDS.1002 or Lysinibacillus_sphaericus_2362__.RAST.CDS.1429. MetaNetX MNXR27782.
- L-alanylglycine [extracellular] + ATP [cytoplasm] + H2O [cytoplasm] -> ADP [cytoplasm] + L-alanylglycine [cytoplasm] + H+ [cytoplasm] + phosphate [cytoplasm]. L-alanylglycine transport via ABC system, encoded by Lysinibacillus_sphaericus_2362__.RAST.CDS.3298 or Lysinibacillus_sphaericus_2362__.RAST.CDS.2963 or Lysinibacillus_sphaericus_2362__.RAST.CDS.847 or Lysinibacillus_sphaericus_2362__.RAST.CDS.218 or Lysinibacillus_sphaericus_2362__.RAST.CDS.1006 or Lysinibacillus_sphaericus_2362__.RAST.CDS.214 or Lysinibacillus_sphaericus_2362__.RAST.CDS.2940 or Lysinibacillus_sphaericus_2362__.RAST.CDS.943 or Lysinibacillus_sphaericus_2362__.RAST.CDS.1433 or Lysinibacillus_sphaericus_2362__.RAST.CDS.220 or Lysinibacillus_sphaericus_2362__.RAST.CDS.216 or Lysinibacillus_sphaericus_2362__.RAST.CDS.1004 or Lysinibacillus_sphaericus_2362__.RAST.CDS.1431 or Lysinibacillus_sphaericus_2362__.RAST.CDS.3488 or Lysinibacillus_sphaericus_2362__.RAST.CDS.2939 or Lysinibacillus_sphaericus_2362__.RAST.CDS.2964 or Lysinibacillus_sphaericus_2362__.RAST.CDS.3299 or Lysinibacillus_sphaericus_2362__.RAST.CDS.1005 or Lysinibacillus_sphaericus_2362__.RAST.CDS.219 or Lysinibacillus_sphaericus_2362__.RAST.CDS.846 or Lysinibacillus_sphaericus_2362__.RAST.CDS.3489 or Lysinibacillus_sphaericus_2362__.RAST.CDS.1432 or Lysinibacillus_sphaericus_2362__.RAST.CDS.213 or Lysinibacillus_sphaericus_2362__.RAST.CDS.942 or Lysinibacillus_sphaericus_2362__.RAST.CDS.2967 or Lysinibacillus_sphaericus_2362__.RAST.CDS.849 or Lysinibacillus_sphaericus_2362__.RAST.CDS.3297 or Lysinibacillus_sphaericus_2362__.RAST.CDS.945 or Lysinibacillus_sphaericus_2362__.RAST.CDS.4698 or Lysinibacillus_sphaericus_2362__.RAST.CDS.1429 or Lysinibacillus_sphaericus_2362__.RAST.CDS.1002 or Lysinibacillus_sphaericus_2362__.RAST.CDS.217 or Lysinibacillus_sphaericus_2362__.RAST.CDS.222 or Lysinibacillus_sphaericus_2362__.RAST.CDS.2936 or Lysinibacillus_sphaericus_2362__.RAST.CDS.3491. MetaNetX MNXR66734.
- L-alanyl-L-histidine [extracellular] + ATP [cytoplasm] + H2O [cytoplasm] -> ADP [cytoplasm] + L-alanyl-L-histidine [cytoplasm] + H+ [cytoplasm] + phosphate [cytoplasm]. L-alanyl-L-histidine transport via ABC system, encoded by Lysinibacillus_sphaericus_2362__.RAST.CDS.1433 or Lysinibacillus_sphaericus_2362__.RAST.CDS.2963 or Lysinibacillus_sphaericus_2362__.RAST.CDS.3298 or Lysinibacillus_sphaericus_2362__.RAST.CDS.218 or Lysinibacillus_sphaericus_2362__.RAST.CDS.1006 or Lysinibacillus_sphaericus_2362__.RAST.CDS.214 or Lysinibacillus_sphaericus_2362__.RAST.CDS.847 or Lysinibacillus_sphaericus_2362__.RAST.CDS.2940 or Lysinibacillus_sphaericus_2362__.RAST.CDS.943 or Lysinibacillus_sphaericus_2362__.RAST.CDS.3488 or Lysinibacillus_sphaericus_2362__.RAST.CDS.1431 or Lysinibacillus_sphaericus_2362__.RAST.CDS.1004 or Lysinibacillus_sphaericus_2362__.RAST.CDS.216 or Lysinibacillus_sphaericus_2362__.RAST.CDS.220 or Lysinibacillus_sphaericus_2362__.RAST.CDS.846 or Lysinibacillus_sphaericus_2362__.RAST.CDS.3299 or Lysinibacillus_sphaericus_2362__.RAST.CDS.1005 or Lysinibacillus_sphaericus_2362__.RAST.CDS.219 or Lysinibacillus_sphaericus_2362__.RAST.CDS.2964 or Lysinibacillus_sphaericus_2362__.RAST.CDS.2939 or Lysinibacillus_sphaericus_2362__.RAST.CDS.942 or Lysinibacillus_sphaericus_2362__.RAST.CDS.213 or Lysinibacillus_sphaericus_2362__.RAST.CDS.1432 or Lysinibacillus_sphaericus_2362__.RAST.CDS.3489 or Lysinibacillus_sphaericus_2362__.RAST.CDS.945 or Lysinibacillus_sphaericus_2362__.RAST.CDS.4698 or Lysinibacillus_sphaericus_2362__.RAST.CDS.3297 or Lysinibacillus_sphaericus_2362__.RAST.CDS.849 or Lysinibacillus_sphaericus_2362__.RAST.CDS.2967 or Lysinibacillus_sphaericus_2362__.RAST.CDS.1429 or Lysinibacillus_sphaericus_2362__.RAST.CDS.1002 or Lysinibacillus_sphaericus_2362__.RAST.CDS.217 or Lysinibacillus_sphaericus_2362__.RAST.CDS.222 or Lysinibacillus_sphaericus_2362__.RAST.CDS.2936 or Lysinibacillus_sphaericus_2362__.RAST.CDS.3491. MetaNetX MNXR66735.
- L-alanyl-L-leucine [extracellular] + ATP [cytoplasm] + H2O [cytoplasm] -> ADP [cytoplasm] + L-alanyl-L-leucine [cytoplasm] + H+ [cytoplasm] + phosphate [cytoplasm]. L-alanyl-L-leucine transport via ABC system, encoded by Lysinibacillus_sphaericus_2362__.RAST.CDS.1433 or Lysinibacillus_sphaericus_2362__.RAST.CDS.847 or Lysinibacillus_sphaericus_2362__.RAST.CDS.214 or Lysinibacillus_sphaericus_2362__.RAST.CDS.1006 or Lysinibacillus_sphaericus_2362__.RAST.CDS.218 or Lysinibacillus_sphaericus_2362__.RAST.CDS.3298 or Lysinibacillus_sphaericus_2362__.RAST.CDS.2963 or Lysinibacillus_sphaericus_2362__.RAST.CDS.943 or Lysinibacillus_sphaericus_2362__.RAST.CDS.2940 or Lysinibacillus_sphaericus_2362__.RAST.CDS.3488 or Lysinibacillus_sphaericus_2362__.RAST.CDS.1004 or Lysinibacillus_sphaericus_2362__.RAST.CDS.1431 or Lysinibacillus_sphaericus_2362__.RAST.CDS.216 or Lysinibacillus_sphaericus_2362__.RAST.CDS.220 or Lysinibacillus_sphaericus_2362__.RAST.CDS.213 or Lysinibacillus_sphaericus_2362__.RAST.CDS.942 or Lysinibacillus_sphaericus_2362__.RAST.CDS.3489 or Lysinibacillus_sphaericus_2362__.RAST.CDS.1432 or Lysinibacillus_sphaericus_2362__.RAST.CDS.2964 or Lysinibacillus_sphaericus_2362__.RAST.CDS.3299 or Lysinibacillus_sphaericus_2362__.RAST.CDS.1005 or Lysinibacillus_sphaericus_2362__.RAST.CDS.219 or Lysinibacillus_sphaericus_2362__.RAST.CDS.846 or Lysinibacillus_sphaericus_2362__.RAST.CDS.2939 or Lysinibacillus_sphaericus_2362__.RAST.CDS.2967 or Lysinibacillus_sphaericus_2362__.RAST.CDS.849 or Lysinibacillus_sphaericus_2362__.RAST.CDS.3297 or Lysinibacillus_sphaericus_2362__.RAST.CDS.4698 or Lysinibacillus_sphaericus_2362__.RAST.CDS.945 or Lysinibacillus_sphaericus_2362__.RAST.CDS.3491 or Lysinibacillus_sphaericus_2362__.RAST.CDS.2936 or Lysinibacillus_sphaericus_2362__.RAST.CDS.1002 or Lysinibacillus_sphaericus_2362__.RAST.CDS.217 or Lysinibacillus_sphaericus_2362__.RAST.CDS.222 or Lysinibacillus_sphaericus_2362__.RAST.CDS.1429. MetaNetX MNXR66736.
- L-alanyl-L-threonine [extracellular] + ATP [cytoplasm] + H2O [cytoplasm] -> ADP [cytoplasm] + L-alanyl-L-threonine [cytoplasm] + H+ [cytoplasm] + phosphate [cytoplasm]. L-alanyl-L-threonine transport via ABC system, encoded by Lysinibacillus_sphaericus_2362__.RAST.CDS.1433 or Lysinibacillus_sphaericus_2362__.RAST.CDS.2940 or Lysinibacillus_sphaericus_2362__.RAST.CDS.943 or Lysinibacillus_sphaericus_2362__.RAST.CDS.2963 or Lysinibacillus_sphaericus_2362__.RAST.CDS.3298 or Lysinibacillus_sphaericus_2362__.RAST.CDS.218 or Lysinibacillus_sphaericus_2362__.RAST.CDS.1006 or Lysinibacillus_sphaericus_2362__.RAST.CDS.214 or Lysinibacillus_sphaericus_2362__.RAST.CDS.847 or Lysinibacillus_sphaericus_2362__.RAST.CDS.220 or Lysinibacillus_sphaericus_2362__.RAST.CDS.216 or Lysinibacillus_sphaericus_2362__.RAST.CDS.1004 or Lysinibacillus_sphaericus_2362__.RAST.CDS.1431 or Lysinibacillus_sphaericus_2362__.RAST.CDS.3488 or Lysinibacillus_sphaericus_2362__.RAST.CDS.213 or Lysinibacillus_sphaericus_2362__.RAST.CDS.942 or Lysinibacillus_sphaericus_2362__.RAST.CDS.1432 or Lysinibacillus_sphaericus_2362__.RAST.CDS.3489 or Lysinibacillus_sphaericus_2362__.RAST.CDS.2964 or Lysinibacillus_sphaericus_2362__.RAST.CDS.846 or Lysinibacillus_sphaericus_2362__.RAST.CDS.1005 or Lysinibacillus_sphaericus_2362__.RAST.CDS.3299 or Lysinibacillus_sphaericus_2362__.RAST.CDS.219 or Lysinibacillus_sphaericus_2362__.RAST.CDS.2939 or Lysinibacillus_sphaericus_2362__.RAST.CDS.945 or Lysinibacillus_sphaericus_2362__.RAST.CDS.4698 or Lysinibacillus_sphaericus_2362__.RAST.CDS.3297 or Lysinibacillus_sphaericus_2362__.RAST.CDS.2967 or Lysinibacillus_sphaericus_2362__.RAST.CDS.849 or Lysinibacillus_sphaericus_2362__.RAST.CDS.2936 or Lysinibacillus_sphaericus_2362__.RAST.CDS.3491 or Lysinibacillus_sphaericus_2362__.RAST.CDS.1429 or Lysinibacillus_sphaericus_2362__.RAST.CDS.217 or Lysinibacillus_sphaericus_2362__.RAST.CDS.222 or Lysinibacillus_sphaericus_2362__.RAST.CDS.1002. MetaNetX MNXR79909.
- L-alanine [extracellular] + H+ [extracellular] -> L-alanine [cytoplasm] + H+ [cytoplasm]. L-alanine transport in via proton symport, no gene assigned.
- L-alanine [extracellular] + Sodium [extracellular] <-> L-alanine [cytoplasm] + Sodium [cytoplasm]. Alanine-Sodium symporter, encoded by Lysinibacillus_sphaericus_2362__.RAST.CDS.2951 or Lysinibacillus_sphaericus_2362__.RAST.CDS.3503 or Lysinibacillus_sphaericus_2362__.RAST.CDS.997. MetaNetX MNXR637.
- Allantoin [extracellular] + H+ [extracellular] <-> Allantoin [cytoplasm] + H+ [cytoplasm]. Allatoin transport in via proton symport, encoded by Lysinibacillus_sphaericus_2362__.RAST.CDS.1058. MetaNetX MNXR81660.
- Arbutin [extracellular] + Phosphoenolpyruvate [cytoplasm] -> Arbutin 6-phosphate [cytoplasm] + Pyruvate [cytoplasm]. arbutin transport via PEP:Pyr PTS, encoded by unknown genes and Lysinibacillus_sphaericus_2362__.RAST.CDS.1073 and unknown genes. MetaNetX MNXR27756.
- L-arabinose [extracellular] + ATP [cytoplasm] + H2O [cytoplasm] -> ADP [cytoplasm] + L-arabinose [cytoplasm] + H+ [cytoplasm] + phosphate [cytoplasm]. L-arabinose transport via ABC system (EC 3.6.3.17), encoded by Lysinibacillus_sphaericus_2362__.RAST.CDS.7 or Lysinibacillus_sphaericus_2362__.RAST.CDS.4714 or Lysinibacillus_sphaericus_2362__.RAST.CDS.8. MetaNetX MNXR774.
- L-arginine [extracellular] + H+ [extracellular] -> L-arginine [cytoplasm] + H+ [cytoplasm]. L arginine transport in via proton symport, encoded by Lysinibacillus_sphaericus_2362__.RAST.CDS.243 or Lysinibacillus_sphaericus_2362__.RAST.CDS.596. MetaNetX MNXR786.
- L-arginine [extracellular] + Ornithine [cytoplasm] <-> L-arginine [cytoplasm] + Ornithine [extracellular]. Y+Lat2 Utilized Transport, encoded by Lysinibacillus_sphaericus_2362__.RAST.CDS.924 or Lysinibacillus_sphaericus_2362__.RAST.CDS.3891 or Lysinibacillus_sphaericus_2362__.RAST.CDS.251 or Lysinibacillus_sphaericus_2362__.RAST.CDS.2614. MetaNetX MNXR30738.
- Arsenobetaine [extracellular] + ATP [cytoplasm] + H2O [cytoplasm] -> ADP [cytoplasm] + Arsenobetaine [cytoplasm] + H+ [cytoplasm] + phosphate [cytoplasm]. arsenobetaine transport in via ABC system, encoded by (Lysinibacillus_sphaericus_2362__.RAST.CDS.11 or Lysinibacillus_sphaericus_2362__.RAST.CDS.10 or Lysinibacillus_sphaericus_2362__.RAST.CDS.482 or Lysinibacillus_sphaericus_2362__.RAST.CDS.4716) and (Lysinibacillus_sphaericus_2362__.RAST.CDS.1014 or Lysinibacillus_sphaericus_2362__.RAST.CDS.484) and Lysinibacillus_sphaericus_2362__.RAST.CDS.483. MetaNetX MNXR79898.
- Arsenobetaine [extracellular] + H+ [extracellular] <-> Arsenobetaine [cytoplasm] + H+ [cytoplasm]. arsenobetaine transport in via proton symport, encoded by Lysinibacillus_sphaericus_2362__.RAST.CDS.3651. MetaNetX MNXR79899.
- L-asparagine [extracellular] + H+ [extracellular] <-> L-asparagine [cytoplasm] + H+ [cytoplasm]. L-asparagine reversible transport via proton symport, no gene assigned. MetaNetX MNXR849.
- arsenite [extracellular] <-> arsenite [cytoplasm]. arsenite transport via diffusion, encoded by Lysinibacillus_sphaericus_2362__.RAST.CDS.3599. MetaNetX MNXR854.
- arsenate [extracellular] <-> arsenate [cytoplasm]. Arsenate transport via permease, encoded by Lysinibacillus_sphaericus_2362__.RAST.CDS.3599. MetaNetX MNXR66725.
- L-aspartate [extracellular] + 2 H+ [extracellular] <-> L-aspartate [cytoplasm] + 2 H+ [cytoplasm]. Aspartate transport via proton symport (2 H), encoded by Lysinibacillus_sphaericus_2362__.RAST.CDS.2407. MetaNetX MNXR874.
- (R)-3-hydroxybutyrate [extracellular] <-> (R)-3-hydroxybutyrate [cytoplasm]. Transport of (R)-3-hydroxybutanoate [extraorganism-cytosol](passive), encoded by Lysinibacillus_sphaericus_2362__.RAST.CDS.57. MetaNetX MNXR29431.
- ATP [cytoplasm] + Biotin [extracellular] + H2O [cytoplasm] -> ADP [cytoplasm] + Biotin [cytoplasm] + H+ [cytoplasm] + phosphate [cytoplasm]. Biotin transport via ABC system, encoded by Lysinibacillus_sphaericus_2362__.RAST.CDS.2185 or Lysinibacillus_sphaericus_2362__.RAST.CDS.3451 or Lysinibacillus_sphaericus_2362__.RAST.CDS.1098. MetaNetX MNXR27598.
- Benzamide [extracellular] + H+ [extracellular] <-> Benzamide [cytoplasm] + H+ [cytoplasm]. Benzamide transport via proton symport, no gene assigned.
- benzoate [cytoplasm] -> benzoate [extracellular]. beta-glucuronidase reaction product export Benzoate, no gene assigned.
- calcium(2+) [extracellular] + H+ [cytoplasm] -> calcium(2+) [cytoplasm] + H+ [extracellular]. Calcium transport via proton antiport, irreversible, no gene assigned. MetaNetX MNXR1036.
- ATP [cytoplasm] + Cob(I)alamin [extracellular] + H2O [cytoplasm] -> ADP [cytoplasm] + Cob(I)alamin [cytoplasm] + H+ [cytoplasm] + phosphate [cytoplasm]. Cob(1)alamin transport via ABC system (EC 3.6.3.33), encoded by (Lysinibacillus_sphaericus_2362__.RAST.CDS.3450 or Lysinibacillus_sphaericus_2362__.RAST.CDS.4419 or Lysinibacillus_sphaericus_2362__.RAST.CDS.3474) and (Lysinibacillus_sphaericus_2362__.RAST.CDS.4418 or Lysinibacillus_sphaericus_2362__.RAST.CDS.1441 or Lysinibacillus_sphaericus_2362__.RAST.CDS.3607 or Lysinibacillus_sphaericus_2362__.RAST.CDS.3472 or Lysinibacillus_sphaericus_2362__.RAST.CDS.2891) and unknown gene and (Lysinibacillus_sphaericus_2362__.RAST.CDS.4420 or Lysinibacillus_sphaericus_2362__.RAST.CDS.3473 or Lysinibacillus_sphaericus_2362__.RAST.CDS.3449). MetaNetX MNXR81871.
- ATP [cytoplasm] + Cob(II)alamin [extracellular] + H2O [cytoplasm] -> ADP [cytoplasm] + Cob(II)alamin [cytoplasm] + H+ [cytoplasm] + phosphate [cytoplasm]. Cob(II)alamin transport via ABC system, encoded by (Lysinibacillus_sphaericus_2362__.RAST.CDS.4420 or Lysinibacillus_sphaericus_2362__.RAST.CDS.3449 or Lysinibacillus_sphaericus_2362__.RAST.CDS.3473) and (Lysinibacillus_sphaericus_2362__.RAST.CDS.4418 or Lysinibacillus_sphaericus_2362__.RAST.CDS.1441 or Lysinibacillus_sphaericus_2362__.RAST.CDS.3607 or Lysinibacillus_sphaericus_2362__.RAST.CDS.3472 or Lysinibacillus_sphaericus_2362__.RAST.CDS.2891) and (Lysinibacillus_sphaericus_2362__.RAST.CDS.3474 or Lysinibacillus_sphaericus_2362__.RAST.CDS.4419 or Lysinibacillus_sphaericus_2362__.RAST.CDS.3450). MetaNetX MNXR79901.
- ATP [cytoplasm] + Cadmium [cytoplasm] + H2O [cytoplasm] -> ADP [cytoplasm] + Cadmium [extracellular] + H+ [cytoplasm] + phosphate [cytoplasm]. cadmium transport out via ABC system (EC 3.6.3.3, 3.6.3.46), encoded by Lysinibacillus_sphaericus_2362__.RAST.CDS.4019 or Lysinibacillus_sphaericus_2362__.RAST.CDS.3544 or Lysinibacillus_sphaericus_2362__.RAST.CDS.993 or Lysinibacillus_sphaericus_2362__.RAST.CDS.3316. MetaNetX MNXR19981.
- Cadmium [cytoplasm] + H+ [extracellular] + potassium [extracellular] <-> Cadmium [extracellular] + H+ [cytoplasm] + potassium [cytoplasm]. cadmium transport out via antiport, reversible, encoded by Lysinibacillus_sphaericus_2362__.RAST.CDS.4016. MetaNetX MNXR79902.
- potassium [extracellular] <-> potassium [cytoplasm]. potassium transport via uniport reversible (facilitated diffusion), no gene assigned. MetaNetX MNXR3189.
- H+ [extracellular] + potassium [cytoplasm] -> H+ [cytoplasm] + potassium [extracellular]. potassium proton antiporter irreversible, encoded by Lysinibacillus_sphaericus_2362__.RAST.CDS.2440 or Lysinibacillus_sphaericus_2362__.RAST.CDS.4758 or Lysinibacillus_sphaericus_2362__.RAST.CDS.37 or Lysinibacillus_sphaericus_2362__.RAST.CDS.81 or Lysinibacillus_sphaericus_2362__.RAST.CDS.2441.
- ATP [cytoplasm] + H2O [cytoplasm] + potassium [extracellular] -> ADP [cytoplasm] + H+ [extracellular] + potassium [cytoplasm] + phosphate [cytoplasm]. H+/K+ Gastric/Non-Gastric P-ATPase And ABC ATPase (EC 3.6.3.10, 3.6.3.12), encoded by Lysinibacillus_sphaericus_2362__.RAST.CDS.2398 or Lysinibacillus_sphaericus_2362__.RAST.CDS.2399 or Lysinibacillus_sphaericus_2362__.RAST.CDS.2397. MetaNetX MNXR100657.
- H+ [extracellular] + potassium [extracellular] + Zinc [cytoplasm] <-> H+ [cytoplasm] + potassium [cytoplasm] + Zinc [extracellular]. Zinc transport out via antiport, encoded by Lysinibacillus_sphaericus_2362__.RAST.CDS.4016. MetaNetX MNXR27629.
- ATP [cytoplasm] + H2O [cytoplasm] + Zinc [extracellular] -> ADP [cytoplasm] + H+ [cytoplasm] + phosphate [cytoplasm] + Zinc [cytoplasm]. zinc transport via ABC system (EC 3.6.3.5), encoded by Lysinibacillus_sphaericus_2362__.RAST.CDS.2975 and Lysinibacillus_sphaericus_2362__.RAST.CDS.2392 and Lysinibacillus_sphaericus_2362__.RAST.CDS.2391. MetaNetX MNXR5385.
- cellobiose [extracellular] + Phosphoenolpyruvate [cytoplasm] -> 6-Phospho-beta-D-glucosyl-(1,4)-D-glucose [cytoplasm] + Pyruvate [cytoplasm]. cellobiose transport via PEPPyr PTS, encoded by (Lysinibacillus_sphaericus_2362__.RAST.CDS.2604 and Lysinibacillus_sphaericus_2362__.RAST.CDS.2603) or Lysinibacillus_sphaericus_2362__.RAST.CDS.2605. MetaNetX MNXR66727.
- ATP [cytoplasm] + L-cysteinylglycine [extracellular] + H2O [cytoplasm] -> ADP [cytoplasm] + L-cysteinylglycine [cytoplasm] + H+ [cytoplasm] + phosphate [cytoplasm]. L-cysteinylglycine transport via ABC system, encoded by Lysinibacillus_sphaericus_2362__.RAST.CDS.847 or Lysinibacillus_sphaericus_2362__.RAST.CDS.1006 or Lysinibacillus_sphaericus_2362__.RAST.CDS.218 or Lysinibacillus_sphaericus_2362__.RAST.CDS.214 or Lysinibacillus_sphaericus_2362__.RAST.CDS.3298 or Lysinibacillus_sphaericus_2362__.RAST.CDS.2963 or Lysinibacillus_sphaericus_2362__.RAST.CDS.943 or Lysinibacillus_sphaericus_2362__.RAST.CDS.2940 or Lysinibacillus_sphaericus_2362__.RAST.CDS.1433 or Lysinibacillus_sphaericus_2362__.RAST.CDS.220 or Lysinibacillus_sphaericus_2362__.RAST.CDS.216 or Lysinibacillus_sphaericus_2362__.RAST.CDS.1004 or Lysinibacillus_sphaericus_2362__.RAST.CDS.1431 or Lysinibacillus_sphaericus_2362__.RAST.CDS.3488 or Lysinibacillus_sphaericus_2362__.RAST.CDS.2939 or Lysinibacillus_sphaericus_2362__.RAST.CDS.2964 or Lysinibacillus_sphaericus_2362__.RAST.CDS.846 or Lysinibacillus_sphaericus_2362__.RAST.CDS.3299 or Lysinibacillus_sphaericus_2362__.RAST.CDS.219 or Lysinibacillus_sphaericus_2362__.RAST.CDS.1005 or Lysinibacillus_sphaericus_2362__.RAST.CDS.1432 or Lysinibacillus_sphaericus_2362__.RAST.CDS.3489 or Lysinibacillus_sphaericus_2362__.RAST.CDS.213 or Lysinibacillus_sphaericus_2362__.RAST.CDS.942 or Lysinibacillus_sphaericus_2362__.RAST.CDS.945 or Lysinibacillus_sphaericus_2362__.RAST.CDS.4698 or Lysinibacillus_sphaericus_2362__.RAST.CDS.3297 or Lysinibacillus_sphaericus_2362__.RAST.CDS.849 or Lysinibacillus_sphaericus_2362__.RAST.CDS.2967 or Lysinibacillus_sphaericus_2362__.RAST.CDS.222 or Lysinibacillus_sphaericus_2362__.RAST.CDS.217 or Lysinibacillus_sphaericus_2362__.RAST.CDS.1002 or Lysinibacillus_sphaericus_2362__.RAST.CDS.1429 or Lysinibacillus_sphaericus_2362__.RAST.CDS.3491 or Lysinibacillus_sphaericus_2362__.RAST.CDS.2936. MetaNetX MNXR1130.

Subsystem: Transport, extracellular